Organism: Halopelagius longus. Proteins placed by automatic annotation (unreviewed entries).

Other members. Genes: DWB78_15580 (A0A1H1FKM6), phaC (DWB78_15585, A0A1H1FLB7)

Pathway: poly-(R)-3-hydroxybutanoate biosynthesis (biopolymer metabolism) in Halopelagius longus.
